Organism: Rattus norvegicus (translated from human by orthology)

Regulation collected from pathway and interaction resources:
1. Binding partners, no direction known: Smad9 [HPRD, SPIKE; PMID 15231748]

Target: Mtmr11
Identifier: D3ZQH5